L-methionine biosynthesis via salvage pathway in Roseovarius nanhaiticus

Class: Amino-acid biosynthesis. Proteins placed by automatic annotation (unreviewed entries).

Sub-pathway: S-methyl-5-thio-alpha-D-ribose 1-phosphate from S-methyl-5'-thioadenosine (phosphorylase route)
Step 1 of 1: S-methyl-5'-thioadenosine phosphorylase (EC 2.4.2.28). Genes: mtnP (SAMN05421666_1204, A0A1N7FNB2)
  S-methyl-5'-thioadenosine + phosphate = 5-(methylsulfanyl)-alpha-D-ribose 1-phosphate + adenine [RHEA:11852]
